Organism: Flocculibacter collagenilyticus SM1988, genome GCF_016469335.1 (Gammaproteobacteria); 7 of 12 orthologous groups of one pathway present.

- ribA, GTP cyclohydrolase II (COG0807; EC 3.5.4.25): HUU81_RS07090 (WP_199611533.1, 210 aa), HUU81_RS10840 (WP_199608967.1, 369 aa)
- RibD1, Diaminohydroxyphosphoribosylaminopyrimidine deaminase (COG0117; EC 3.5.4.26): HUU81_RS10850 (WP_199608969.1, 380 aa)
- RibD2, 5-amino-6-(5-phosphoribosylamino)uracil reductase (COG1985; EC 1.1.1.193): HUU81_RS10850 (WP_199608969.1, 380 aa)
- RibB, 3,4-dihydroxy-2-butanone 4-phosphate synthase (COG0108; EC 4.1.99.12): HUU81_RS10840 (WP_199608967.1, 369 aa)
- RibE, 6,7-dimethyl-8-ribityllumazine synthase (COG0054; EC 2.5.1.78): HUU81_RS10835 (WP_199608966.1, 154 aa)
- RibC, Riboflavin synthase (COG0307; EC 2.5.1.9): HUU81_RS08660 (WP_199611884.1, 213 aa), HUU81_RS10845 (WP_199608968.1, 221 aa)
- RibF1, FAD synthase (COG0196; EC 2.7.7.2): HUU81_RS13165 (WP_199609397.1, 306 aa)
Not found in this genome: gch3 (COG2429), ArfB (COG1402), RibCA (COG1731), RifK (COG1339), RibL (COG0615)

Pathway or system: Riboflavin/FAD biosynthesis.
